Glycosylphosphatidylinositol-anchor biosynthesis in Colletotrichum shisoi

Class: Glycolipid biosynthesis. Proteins placed by automatic annotation (unreviewed entries).

Other members. Genes: GPI8 (CSHISOI_09717, A0A5Q4BFL5), GPI18 (CSHISOI_09905, A0A5Q4BFN2), Gpi-11 (CSHISOI_07984, A0A5Q4BLK9), Gpi17 (CSHISOI_07323, A0A5Q4BMB9), GPI10 (CSHISOI_06315, A0A5Q4BQ71), GPI13 (CSHISOI_06196, A0A5Q4BQI5), Gpi2 (CSHISOI_05707, A0A5Q4BRU6), GPI14 (CSHISOI_05556, A0A5Q4BSD0), Las21 (CSHISOI_05837, A0A5Q4BTE8), CSHISOI_05031 (A0A5Q4BUZ1), Gpi3 (CSHISOI_04366, A0A5Q4BVH2), GWT1 (CSHISOI_01388, A0A5Q4C3W9), PIGU (CSHISOI_01401, A0A5Q4C3X5), Gpi15 (CSHISOI_00795, A0A5Q4C5L4), Mcd-4 (CSHISOI_01128, A0A5Q4C712), Pbn1 (CSHISOI_00393, A0A5Q4CAZ7)
